# Linoleic acid metabolism - Sciurus vulgaris (Eurasian red squirrel)
KEGG pathway svul00591
Organism: Sciurus vulgaris (Eurasian red squirrel)
Projected from a reference pathway through KEGG orthologs, so not all of it need apply to this organism.
Only part of this genome's gene assignments is listed here.
Class: Metabolism > Lipid metabolism

Reactions:
- Phosphatidylcholine => Linoleate. Phosphatidylcholine + H2O <=> 1-Acyl-sn-glycero-3-phosphocholine + Linoleate (R07064, EC 3.1.1.4). Catalysed by secretory phospholipase A2: PLA2G10 (306649570), PLA2G12B (306659513), PLA2G2F (306665708), PLA2G2E (306667882), PLA2G5 (306667888), PLA2G1B (306668346), PLA2G12A (306669995); phospholipase B1, membrane-associated: PLB1 (306644022); cytosolic phospholipase A2: ACX6B4_004611 (306642179), PLA2G4F (306653209), PLA2G4E (306653565), ACX6B4_017268 (306654836), PLA2G4D (306655318); calcium-independent phospholipase A2: PLA2G6 (306661649).
- Linoleate => 9(10)-EpOME. Linoleate + Oxygen + NADPH + H+ <=> 9(10)-EpOME + NADP+ + H2O (R07055, EC 1.14.14.1). Catalysed by cytochrome P450 family 1 subfamily A2: CYP1A2 (306654090); cytochrome P450 family 2 subfamily J: CYP2J2 (306643712).
- Linoleate => 12(13)-EpOME. Linoleate + Oxygen + NADPH + H+ <=> 12(13)-EpOME + NADP+ + H2O (R07056, EC 1.14.14.1). Catalysed by cytochrome P450 family 1 subfamily A2: CYP1A2; cytochrome P450 family 2 subfamily J: CYP2J2.
